# Enzyme classification > EC_1 oxidoreductases

Organism: Quercus lobata
Source: MapMan bin assignment (PLAZA 5.0)

Enzyme classification > EC_1 oxidoreductases > EC_1.1 oxidoreductase acting on CH-OH group of donor (188):
LOC115950657, LOC115952348, LOC115952737, LOC115954569, LOC115957013, LOC115958621, LOC115958624, LOC115958625, LOC115958626, LOC115959305, LOC115959513, LOC115959825, LOC115960147, LOC115960326, LOC115963014, LOC115963578, LOC115965375, LOC115965679, LOC115965961, LOC115967246, LOC115969034, LOC115971993, LOC115972004, LOC115972121, LOC115972122,
LOC115972313, LOC115974197, LOC115974707, LOC115975074, LOC115975139, LOC115975630, LOC115976624, LOC115978079, LOC115978283, LOC115978755, LOC115979225, LOC115979228, LOC115979450, LOC115980051, LOC115980052, LOC115980054, LOC115980055, LOC115980082, LOC115980089, LOC115981496, LOC115981497, LOC115981970, LOC115982041, LOC115982098, LOC115982595,
LOC115985514, LOC115985545, LOC115985559, LOC115988335, LOC115988354, LOC115988428, LOC115988477, LOC115988610, LOC115988888, LOC115988890, LOC115989237, LOC115989470, LOC115990509, LOC115991662, LOC115991664, LOC115992238, LOC115992470, LOC115992615, LOC115992950, LOC115993681, LOC115993682, LOC115993683, LOC115993684, LOC115994243, LOC115994244,
LOC115994245, LOC115994249, LOC115994453, LOC115994455, LOC115994716, LOC115995220, LOC115995349, LOC115995451, LOC115995452, QL01p020280, QL01p020303, QL01p020328, QL01p020352, QL01p027751, QL01p027798, QL01p027811, QL01p027845, QL01p027875, QL01p029056, QL01p029093, QL01p029099, QL01p029102, QL01p029122, QL01p029175, QL01p037887,
QL01p053722, QL02p026719, QL02p060397, QL02p060578, QL02p073533, QL02p098633, QL03p025127, QL03p025265, QL03p025300, QL03p042045, QL03p069138, QL03p069168, QL03p069210, QL04p000050, QL04p003169, QL04p035514, QL04p083972, QL04p096109, QL04p096290, QL05p003388, QL05p003433, QL05p003436, QL05p003548, QL05p003554, QL05p003625,
QL05p004457, QL05p063837, QL05p063925, QL05p064011, QL05p064020, QL05p064084, QL05p064150, QL05p064288, QL05p064328, QL05p064435, QL05p064454, QL05p064465, QL05p080933, QL06p000882, QL06p000899, QL06p005583, QL06p027895, QL06p036534, QL06p036685, QL06p036693, QL07p026110, QL07p026138, QL07p028790, QL07p028807, QL07p028870,
QL07p029708, QL07p033836, QL08p047107, QL08p049584, QL08p049588, QL08p049605, QL08p049612, QL08p049645, QL08p049722, QL09p048973, QL09p048983, QL10p007735, QL10p007741, QL10p014474, QL10p026277, QL10p030449, QL10p043779, QL10p063877, QL11p033622, QL11p054444, QL11p054618, QL11p054623, QL12p017953, QL12p017956, QL12p018008,
QL12p018021, QL12p018084, QL12p027355, QL12p027377, QL12p039439, QL12p042302, QL12p042309, QL93p0245_0009, QL93p0245_0020, QL93p1999_0190, QL93p1999_0209, QL93p2012_0010, QL93p2012_0035

Enzyme classification > EC_1 oxidoreductases > EC_1.10 oxidoreductase acting on diphenol or related substance as donor (82):
LAC1, LAC6, LOC115949684, LOC115951220, LOC115956012, LOC115956723, LOC115956764, LOC115959117, LOC115959227, LOC115963628, LOC115966228, LOC115967632, LOC115968847, LOC115968933, LOC115969525, LOC115971740, LOC115973956, LOC115974362, LOC115974599, LOC115974675, LOC115975457, LOC115975462, LOC115975463, LOC115975464, LOC115975465,
LOC115975469, LOC115975471, LOC115976749, LOC115977855, LOC115978357, LOC115985009, LOC115986936, LOC115992544, LOC115993775, LOC115993776, LOC115993986, LOC115994098, LOC115995187, LOC115995430, QL01p001972, QL01p002000, QL01p035290, QL02p023461, QL02p023489, QL02p023523, QL02p023568, QL02p023581, QL02p035031, QL02p035197, QL02p035237,
QL02p035239, QL02p035613, QL02p035687, QL02p035744, QL02p035884, QL02p035996, QL02p036001, QL02p036463, QL02p036819, QL02p036829, QL02p036937, QL03p001043, QL04p049041, QL04p049048, QL04p066635, QL04p082652, QL06p050358, QL06p050417, QL07p027603, QL07p027616, QL07p027647, QL08p053223, QL08p053234, QL08p063932, QL09p010642,
QL09p010678, QL09p024626, QL93p0181_0065, QL93p2020_0021, SKS18, SKS3, SKS5

Enzyme classification > EC_1 oxidoreductases > EC_1.11 oxidoreductase acting on peroxide as acceptor (1):
- QL11p002688

Enzyme classification > EC_1 oxidoreductases > EC_1.13 oxidoreductase acting on single donor with incorporation of molecular oxygen (oxygenase) (18):
- QL05p040492
- QL03p007827
- QL03p007282
- QL05p040484
- LOC115979595 (probable linoleate 9S-lipoxygenase 5)
- QL06p003020
- QL04p003359
- LOC115959793 (linoleate 9S-lipoxygenase-like)
- LOC115981969 (probable linoleate 9S-lipoxygenase 5)
- LOC115981620 (probable linoleate 9S-lipoxygenase 5)
- QL03p054626
- QL04p003310
- QL05p040562
- QL03p007271
- QL05p040554
- LOC115993804 (probable linoleate 9S-lipoxygenase 5)
- LOC115979596 (probable linoleate 9S-lipoxygenase 5)
- QL03p007813

Enzyme classification > EC_1 oxidoreductases > EC_1.14 oxidoreductase acting on paired donor with incorporation or reduction of molecular oxygen (538):
QL10p008322, QL09p015123, QL02p074207, QL09p029757, QL05p081520, LOC115964097, QL10p006422, QL10p006163, QL03p057961, LOC115959553, LOC115993799, LOC115961342, QL06p016915, LOC115974071, LOC115993639, QL08p047664, QL93p0186_0045, QL02p074374, QL08p011166, LOC115979498, LOC115974052, QL01p016802, QL06p016947, QL12p014381, QL02p090519,
LOC115959420, QL02p101734, QL04p005090, LOC115978808, LOC115964273, LOC115952826, LOC115986702, QL04p088284, QL11p036465, LOC115993642, LOC115989785, LOC115962786, LOC115969220, LOC115980744, QL10p024448, QL05p019387, QL08p043946, QL05p025919, LOC115986097, QL02p090484, QL09p012249, LOC115975377, QL04p005070, QL09p014805, QL12p016028,
LOC115961708, LOC115958440, LOC115954026, LOC115989760, QL05p052958, LOC115966482, LOC115957157, LOC115994717, QL07p012598, QL09p040740, LOC115960523, LOC115978259, QL03p022892, QL05p060905, QL02p023043, LOC115959171, LOC115967307, QL03p068276, QL02p023034, QL02p023848, LOC115986079, LOC115969431, LOC115968991, LOC115993600, QL01p008951,
LOC115950699, QL12p016122, QL09p050331, QL11p012337, QL11p000855, LOC115993124, LOC115995291, QL12p006553, QL04p004931, LOC115972112, LOC115994909, QL10p039998, QL07p014874, LOC115983369, LOC115970049, QL02p074648, QL07p000400, LOC115978051, QL09p014887, QL07p000362, QL09p020410, LOC115959017, QL04p005025, LOC115954036, LOC115991198,
QL11p000925, LOC115985242, QL08p004985, QL09p015140, LOC115952416, LOC115967909, LOC115954075, LOC115968784, LOC115992651, QL04p003079, LOC115968341, QL06p016907, QL05p060881, QL05p081481, QL07p014954, LOC115959830, QL06p032561, LOC115964449, QL05p025953, LOC115967682, QL04p068628, QL09p014819, LOC115982427, QL04p028317, LOC115983710,
LOC115968852, QL02p003245, QL12p014649, LOC115978700, LOC115963070, LOC115967336, LOC115962506, LOC115979038, LOC115991594, LOC115981580, LOC115990785, LOC115965766, QL01p016147, LOC115989050, LOC115952198, LOC115975819, QL10p024765, QL05p081567, QL08p004974, QL04p005075, QL05p081454, LOC115971422, LOC115983756, LOC115984103, LOC115956049,
QL09p038021, QL04p068544, QL03p022917, QL05p081526, LOC115954987, QL11p053398, LOC115969961, LOC115958284, QL06p001929, QL04p087939, QL05p060869, QL02p006891, QL10p024642, LOC115968909, QL05p081542, QL05p060970, LOC115982262, LOC115991969, QL10p005125, LOC115976056, QL11p038910, QL07p014829, LOC115970095, QL05p051061, LOC115967772,
LOC115965601, QL08p050375, QL01p008968, LOC115986324, QL06p016865, LOC115961276, LOC115953180, LOC115967929, QL10p024534, QL09p050031, QL10p024705, LOC115981941, LOC115991819, LOC115961053, QL02p013267, QL12p035094, QL12p017392, QL09p027673, QL08p013216, LOC115982986, LOC115984440, QL01p016793, QL11p000414, QL08p051768, QL02p037368,
QL08p064982, QL04p088412, LOC115989125, QL04p093695, QL06p001892, LOC115974070, QL01p009327, LOC115983709, QL10p028599, QL04p004934, LOC115977813, QL08p050334, QL02p036628, QL10p024208, LOC115992694, LOC115970197, QL02p016858, LOC115982400, LOC115965599, QL05p085817, QL05p022385, QL02p002861, QL08p054143, QL08p064922, QL04p005056,
QL09p040832, QL06p020334, LOC115957904, LOC115959463, QL12p001852, QL07p014781, QL05p019392, LOC115959009, QL12p020912, LOC115954905, LOC115981868, QL12p014348, QL02p002866, LOC115967494, QL10p000061, QL10p008346, QL10p035893, QL03p068433, LOC115958927, QL02p007820, CYP715A1, LOC115977134, LOC115978701, LOC115995131, QL03p064767,
QL02p016871, QL09p040576, LOC115967873, QL10p024903, QL09p020366, LOC115959245, QL10p008381, LOC115962160, QL03p056673, LOC115972114, QL07p000348, QL03p056424, QL09p040612, LOC115969315, QL02p006611, LOC115975002, QL09p047295, QL05p032279, QL09p031790, QL05p074118, QL10p024370, QL02p006821, LOC115994370, LOC115958913, QL09p020352,
LOC115978175, LOC115958939, LOC115987100, LOC115974279, LOC115967681, QL10p024800, LOC115953179, QL02p074377, QL09p020491, LOC115966598, LOC115958940, QL03p023467, LOC115993796, LOC115992942, LOC115967345, QL09p053289, LOC115978899, QL12p014408, LOC115972591, LOC115993866, QL08p064950, QL04p088936, DTA4, LOC115977907, QL04p027482,
QL01p008949, LOC115994868, LOC115955549, QL03p031774, QL06p040449, LOC115952227, LOC115988784, LOC115974255, QL11p050920, LOC115969850, QL12p017401, QL03p068994, QL03p002835, LOC115968849, LOC115975102, QL04p027128, LOC115988540, LOC115957353, LOC115967107, QL11p023489, LOC115977831, QL05p081534, QL10p006259, LOC115959207, QL02p101157,
LOC115967362, QL06p048855, LOC115993958, QL11p054145, QL06p016878, LOC115981916, QL11p054092, QL10p024662, QL04p040639, LOC115970091, LOC115974492, QL02p003297, LOC115962126, LOC115957478, QL05p052952, QL12p001905, LOC115952256, QL03p060323, QL02p101286, QL04p005020, QL02p006605, QL04p088875, LOC115967317, LOC115968850, QL04p040979,
LOC115989029, LOC115962258, LOC115988106, LOC115963018, LOC115975185, QL08p016784, LOC115950851, LOC115987797, QL02p101298, QL04p067413, QL11p023674, QL09p047302, QL03p035417, QL10p006411, QL10p028615, QL02p022899, LOC115972304, LOC115952852, LOC115966047, LOC115988545, QL12p018815, LOC115977762, QL04p003054, LOC115968527, LOC115963372,
QL07p014710, QL08p054156, QL03p060297, LOC115979147, QL01p015904, LOC115969579, QL02p006917, LOC115991779, QL03p056467, LOC115959359, QL03p060329, QL04p005087, LOC115962570, QL09p014845, QL02p002881, LOC115993125, LOC115964062, QL07p015269, LOC115976576, QL11p051647, LOC115962829, QL11p000852, LOC115957226, QL11p054026, LOC115953352,
QL11p000936, QL11p053989, LOC115981013, QL01p010530, LOC115975448, LOC115973968, QL05p052939, QL04p028395, QL02p006824, LOC115963180, QL10p029355, LOC115978616, LOC115974999, LOC115979424, LOC115958547, QL05p081475, QL02p007802, QL02p016874, LOC115963188, LOC115983980, LOC115959398, QL11p023686, LOC115951222, QL02p090439, QL08p047761,
QL02p009249, QL02p081985, QL11p004371, CYP78A10, LOC115988048, QL03p057951, QL07p042611, QL09p050103, LOC115991595, LOC115986093, QL05p081467, QL02p006882, QL05p058568, QL10p034494, QL12p016295, QL08p064976, QL10p028690, LOC115974621, QL05p081504, QL03p068959, LOC115957208, LOC115994497, LOC115962224, QL11p030091, LOC115961873,
QL11p036452, QL10p006190, LOC115975642, QL04p028312, CYP78A5, QL09p015115, LOC115975000, LOC115967875, QL03p022895, LOC115966342, LOC115950948, QL04p088385, QL07p014723, LOC115967113, QL10p034502, LOC115967800, LOC115993822, LOC115967697, LOC115954711, QL02p006808, QL11p004296, QL12p014559, QL02p016890, LOC115974083, QL10p029386,
LOC115987302, LOC115981142, QL09p029713, QL02p007858, QL05p060133, QL03p056647, QL12p014493, QL08p064925, QL04p003073, QL08p004965, QL12p017437, QL12p001176, QL04p067511, QL05p074116, LOC115964026, QL01p008271, QL03p060394, LOC115994496, LOC115962588, QL08p051695, QL08p010722, QL11p000859, QL10p016576, QL09p020473, QL08p051676,
QL10p024094, CYP724A1, LOC115967577, LOC115987332, LOC115993126, QL08p005003, LOC115958981, QL10p006449, GA2OX8, LOC115958549, LOC115982710, LOC115959522, LOC115967777, LOC115982596, QL12p035108, QL07p040860, LOC115954906, LOC115969995, LOC115975001, LOC115953902, QL06p050859, QL08p061872, QL02p003261, LOC115966253, QL02p090497,
QL02p003348, QL10p006337, LOC115981571, QL04p028264, QL04p076873, QL04p005106, QL02p024164, QL12p001841, LOC115952851, QL04p030655, QL09p038073, QL11p040257, LOC115954120

Enzyme classification > EC_1 oxidoreductases > EC_1.17 oxidoreductase acting on CH or CH2 group (1):
FDH

Enzyme classification > EC_1 oxidoreductases > EC_1.18 oxidoreductase acting on iron-sulfur protein as donor (1):
LOC115991954

Enzyme classification > EC_1 oxidoreductases > EC_1.2 oxidoreductase acting on aldehyde or oxo group of donor (7):
- ALDH3F1 (aldehyde dehydrogenase 3F1)
- ALDH3H1 (aldehyde dehydrogenase 3H1)
- LOC115963473 (aldehyde dehydrogenase family 3 member H1-like)
- LOC115975559 (aldehyde dehydrogenase family 3 member F1-like)
- LOC115975571 (aldehyde dehydrogenase family 3 member F1-like)
- LOC115975597 (aldehyde dehydrogenase family 3 member F1-like)
- LOC115975614 (aldehyde dehydrogenase family 3 member F1-like)

Enzyme classification > EC_1 oxidoreductases > EC_1.3 oxidoreductase acting on CH-CH group of donor (94):
LOC115974659, LOC115963047, QL10p062835, LOC115965456, QL10p066045, QL02p023696, LOC115968960, QL10p059651, QL10p063084, QL06p046909, LOC115969769, LOC115974355, LOC115991889, QL10p059707, QL10p059648, QL09p004462, QL10p066419, LOC115960830, QL10p059751, QL10p063195, QL02p014904, LOC115966066, QL09p004579, QL02p023692, LOC115994032,
LOC115982584, QL10p062868, LOC115957862, QL01p052098, QL10p066234, LOC115965361, QL10p061682, LOC115962923, LOC115965884, LOC115963049, LOC115962919, QL10p066217, LOC115995439, LOC115963050, LOC115965380, LOC115965883, QL10p059785, QL12p000525, QL10p059726, QL09p004515, LOC115959098, QL10p066404, QL02p025510, LOC115962926, LOC115962920,
QL02p025639, LOC115978001, LOC115963048, QL06p046680, LOC115962921, QL10p062531, HEMG2, QL10p063205, QL09p003404, QL02p088280, LOC115975026, LOC115960630, NQR, LOC115964167, LOC115974701, LOC115967532, LOC115965882, QL06p046827, QL10p059679, LOC115991888, QL12p000574, LOC115960810, QL12p000635, QL10p059705, LOC115995455,
QL10p062559, LOC115976669, LOC115968982, QL08p032984, LOC115960681, QL02p025603, QL06p046946, QL06p046870, QL10p059671, LOC115971845, LOC115960180, QL06p046832, QL11p044559, QL02p016361, QL12p000710, LOC115986930, QL09p004450, QL06p046772, QL03p022147

Enzyme classification > EC_1 oxidoreductases > EC_1.4 oxidoreductase acting on CH-NH2 group of donor (4):
LOC115963624, QL09p016947, QL04p071328, LOC115982480

Enzyme classification > EC_1 oxidoreductases > EC_1.6 oxidoreductase acting on NADH or NADPH (1):
- LOC115977041 (FAD/NAD(P)-binding oxidoreductase)

Enzyme classification > EC_1 oxidoreductases > EC_1.8 oxidoreductase acting on sulfur group of donor (2):
- QL10p041267
- SRX (sulfiredoxin)

Identifier: 50.1
Parent bin: Enzyme classification
Child terms with annotated genes: Enzyme classification > EC_1 oxidoreductases > EC_1.1 oxidoreductase acting on CH-OH group of donor (188); Enzyme classification > EC_1 oxidoreductases > EC_1.10 oxidoreductase acting on diphenol or related substance as donor (82); Enzyme classification > EC_1 oxidoreductases > EC_1.11 oxidoreductase acting on peroxide as acceptor (1); Enzyme classification > EC_1 oxidoreductases > EC_1.13 oxidoreductase acting on single donor with incorporation of molecular oxygen (oxygenase) (18); Enzyme classification > EC_1 oxidoreductases > EC_1.14 oxidoreductase acting on paired donor with incorporation or reduction of molecular oxygen (538); Enzyme classification > EC_1 oxidoreductases > EC_1.17 oxidoreductase acting on CH or CH2 group (1); Enzyme classification > EC_1 oxidoreductases > EC_1.18 oxidoreductase acting on iron-sulfur protein as donor (1); Enzyme classification > EC_1 oxidoreductases > EC_1.2 oxidoreductase acting on aldehyde or oxo group of donor (7); Enzyme classification > EC_1 oxidoreductases > EC_1.3 oxidoreductase acting on CH-CH group of donor (94); Enzyme classification > EC_1 oxidoreductases > EC_1.4 oxidoreductase acting on CH-NH2 group of donor (4); Enzyme classification > EC_1 oxidoreductases > EC_1.6 oxidoreductase acting on NADH or NADPH (1); Enzyme classification > EC_1 oxidoreductases > EC_1.8 oxidoreductase acting on sulfur group of donor (2)
